Phosphatidylcholine biosynthesis in Pestalotiopsis fici W106-1

Class: Phospholipid metabolism. Proteins placed by automatic annotation (unreviewed entries).

Member: phosphatidylethanolamine N-methyltransferase (EC 2.1.1.17). Genes: PFICI_04468 (W3XAX0)
  a 1,2-diacyl-sn-glycero-3-phosphoethanolamine + S-adenosyl-L-methionine = a 1,2-diacyl-sn-glycero-3-phospho-N-methylethanolamine + S-adenosyl-L-homocysteine + H(+) [RHEA:11164]
Member: phosphatidyl-N-methylethanolamine N-methyltransferase (EC 2.1.1.71). Genes: PFICI_14191 (W3WK84)
  a 1,2-diacyl-sn-glycero-3-phospho-N-methylethanolamine + S-adenosyl-L-methionine = a 1,2-diacyl-sn-glycero-3-phospho-N,N-dimethylethanolamine + S-adenosyl-L-homocysteine + H(+) [RHEA:32735]
  a 1,2-diacyl-sn-glycero-3-phospho-N,N-dimethylethanolamine + S-adenosyl-L-methionine = a 1,2-diacyl-sn-glycero-3-phosphocholine + S-adenosyl-L-homocysteine + H(+) [RHEA:32739]
